Organism: Morus notabilis
Source: PlantRegMap
Method: promoter motif matches that lie in conserved elements or pass the FunTFBS conservation filter

Targets with a functional binding site (FunTFBS) (2):
hypothetical, L484_009442

Targets with a motif in a conserved element (12):
L484_024141, L484_003123, L484_005972, L484_009946, L484_007137, TMV, L484_003384, L484_005486, L484_010682, L484_006721, L484_025517, L484_020434

Regulon: L484_009028 targets
